Organism: Digitaria exilis
Source: MapMan bin assignment (PLAZA 5.0)

Genes assigned to this bin (2):
- Dexi9A01G0019060
- Dexi9B01G0018580

MapMan bin: Coenzyme metabolism > tetrapyrrol biosynthesis > 5-aminolevulinic acid formation > glutamyl-tRNA reductase
Identifier: 7.12.1.2
Parent bin: Coenzyme metabolism > tetrapyrrol biosynthesis > 5-aminolevulinic acid formation
